Organism: Mus musculus (translated from human by orthology)

Regulation collected from pathway and interaction resources:
- Dcaf11 (DDB1- and CUL4-associated factor 11) inhibits [this gene product] [SIGNOR; PMID 31409866]
- Ar (Androgen receptor) regulates transcription of [this gene product] [HTRIdb; PMID 20610535]
- E2f4 (Transcription factor E2F4) regulates transcription of [this gene product] [ENCODE-proximal, HTRIdb, PAZAR, ReMap, DoRothEA confidence B; PMID 17531812]
- Foxp3 (Forkhead box protein P3) regulates transcription of [this gene product] [HTRIdb; PMID 20554955]

Target: Gen1
Identifier: Q8BMI4
Protein name: Flap endonuclease GEN homolog 1